Alanine, aspartate and glutamate metabolism - Alkaliphilus metalliredigens
KEGG pathway amt00250
Organism: Alkaliphilus metalliredigens (Prokaryotes > Bacteria > Clostridia > Alkaliphilus)
Derived from the reference map by orthology, which does not show that the pathway is active here.
Class: Metabolism > Amino acid metabolism

GABA (gamma-Aminobutyrate) shunt (module M00027, partly present):
Step 1: L-Glutamate => 4-Aminobutanoate. Reaction R00261. No gene is listed for this step.
Step 2: 4-Aminobutanoate <=> Succinate semialdehyde. 4-Aminobutanoate + 2-Oxoglutarate <=> Succinate semialdehyde + L-Glutamate (R01648, EC 2.6.1.19). Catalysed by 4-aminobutyrate aminotransferase: Amet_0510; 4-aminobutyrate aminotransferase / (S)-3-amino-2-methylpropionate transaminase / 5-aminovalerate transaminase: Amet_0697.
Step 3: Succinate semialdehyde => Succinate. Succinate semialdehyde + NAD+ + H2O <=> Succinate + NADH + H+ (R00713, EC 1.2.1.16). Catalysed by succinate-semialdehyde dehydrogenase / glutarate-semialdehyde dehydrogenase: Amet_4338. Alternatively: Succinate semialdehyde + NADP+ + H2O <=> Succinate + NADPH + H+ (R00714, EC 1.2.1.16, 1.2.1.79). Catalysed by succinate-semialdehyde dehydrogenase / glutarate-semialdehyde dehydrogenase: Amet_4338.

Further reactions:
* L-Glutamate <=> Ammonia + 2-Oxoglutarate. L-Glutamate + NAD+ + H2O <=> 2-Oxoglutarate + Ammonia + NADH + H+ (R00243, EC 1.4.1.2). Catalysed by glutamate dehydrogenase: Amet_0815, Amet_1191.
* L-Glutamate <=> Ammonia + 2-Oxoglutarate. L-Glutamate + NADP+ + H2O <=> 2-Oxoglutarate + Ammonia + NADPH + H+ (R00248, EC 1.4.1.13). Catalysed by glutamate synthase (NADPH) large chain: Amet_3397; glutamate synthase (NADPH) small chain: Amet_0679.
* L-Glutamine + 2-Oxoglutarate => L-Glutamate. 2 L-Glutamate + NADP+ <=> L-Glutamine + 2-Oxoglutarate + NADPH + H+ (R00114, EC 1.4.1.13). Catalysed by glutamate synthase (NADPH) large chain: Amet_3397; glutamate synthase (NADPH) small chain: Amet_0679.
* L-Glutamate => L-Glutamine. ATP + L-Glutamate + Ammonia <=> ADP + Orthophosphate + L-Glutamine (R00253, EC 6.3.1.2). Catalysed by glutamine synthetase: Amet_1269, Amet_1302, Amet_3386.
* L-Glutamine => Ammonia + L-Glutamate. L-Glutamine + H2O <=> L-Glutamate + Ammonia (R00256, EC 3.5.1.2, 6.3.5.5). Catalysed by glutaminase: Amet_3642; carbamoyl-phosphate synthase large subunit: Amet_3378, Amet_4210; carbamoyl-phosphate synthase small subunit: Amet_3379, Amet_4211; phosphoribosylformylglycinamidine synthase subunit PurQ / glutaminase: Amet_0920.
* L-Glutamine => Carbamoyl phosphate. 2 ATP + L-Glutamine + HCO3- + H2O <=> 2 ADP + Orthophosphate + L-Glutamate + Carbamoyl phosphate (R00575, EC 6.3.5.5). Catalysed by carbamoyl-phosphate synthase large subunit: Amet_3378, Amet_4210; carbamoyl-phosphate synthase small subunit: Amet_3379, Amet_4211.
* 2-Oxoglutaramate => 2-Oxoglutarate. 2-Oxoglutaramate + H2O <=> 2-Oxoglutarate + Ammonia (R00269, EC 3.5.1.3). Catalysed by omega-amidase: Amet_3200.
* L-Glutamine => D-Glucosamine 6-phosphate. L-Glutamine + D-Fructose 6-phosphate <=> L-Glutamate + D-Glucosamine 6-phosphate (R00768, EC 2.6.1.16). Catalysed by glutamine---fructose-6-phosphate transaminase (isomerizing): Amet_4299.
* L-Glutamine => 5-Phosphoribosylamine. 5-Phosphoribosylamine + Diphosphate + L-Glutamate <=> L-Glutamine + 5-Phospho-alpha-D-ribose 1-diphosphate + H2O (R01072, EC 2.4.2.14). Catalysed by amidophosphoribosyltransferase: Amet_0922.
* 2-Oxosuccinamate => Oxaloacetate. 2-Oxosuccinamate + H2O <=> Oxaloacetate + Ammonia (R00348, EC 3.5.1.3). Catalysed by omega-amidase: Amet_3200.
* L-Aspartate <=> Oxaloacetate. L-Aspartate + 2-Oxoglutarate <=> Oxaloacetate + L-Glutamate (R00355, EC 2.6.1.1). Catalysed by aspartate aminotransferase: Amet_0504, Amet_2618, Amet_2653.
* L-Aspartate => Oxaloacetate. L-Aspartate + H2O + Oxygen <=> Oxaloacetate + Ammonia + Hydrogen peroxide (R00357, EC 1.4.3.16). Catalysed by L-aspartate oxidase: Amet_0018.
* L-Aspartate => L-Asparagine. ATP + L-Aspartate + Ammonia <=> AMP + Diphosphate + L-Asparagine (R00483, EC 6.3.1.1). Catalysed by aspartate--ammonia ligase: Amet_4660.
* L-Asparagine => L-Aspartate. L-Asparagine + H2O <=> L-Aspartate + Ammonia (R00485, EC 3.5.1.1). Catalysed by L-asparaginase: Amet_2203.
* L-Aspartate <=> D-Aspartate (R00491, EC 5.1.1.13). Catalysed by aspartate racemase: Amet_4258.
* L-Aspartate <=> L-Asparagine. ATP + L-Aspartate + L-Glutamine + H2O <=> AMP + Diphosphate + L-Asparagine + L-Glutamate (R00578, EC 6.3.5.4). Catalysed by asparagine synthase (glutamine-hydrolysing): Amet_4405.
* L-Aspartate => N6-(1,2-Dicarboxyethyl)-AMP. GTP + IMP + L-Aspartate <=> GDP + Orthophosphate + N6-(1,2-Dicarboxyethyl)-AMP (R01135, EC 6.3.4.4). Catalysed by adenylosuccinate synthase: Amet_4765.
* N6-(1,2-Dicarboxyethyl)-AMP => Fumarate. N6-(1,2-Dicarboxyethyl)-AMP <=> Fumarate + AMP (R01083, EC 4.3.2.2). Catalysed by adenylosuccinate lyase: Amet_2652.
* L-Aspartate => N-Carbamoyl-L-aspartate. Carbamoyl phosphate + L-Aspartate <=> Orthophosphate + N-Carbamoyl-L-aspartate (R01397, EC 2.1.3.2). Catalysed by aspartate carbamoyltransferase catalytic subunit: Amet_4200; aspartate carbamoyltransferase regulatory subunit: Amet_4201.
* L-Aspartate => N-(L-Arginino)succinate. ATP + L-Citrulline + L-Aspartate <=> AMP + Diphosphate + N-(L-Arginino)succinate (R01954, EC 6.3.4.5). Catalysed by argininosuccinate synthase: Amet_0653.
* N-(L-Arginino)succinate => Fumarate. N-(L-Arginino)succinate <=> Fumarate + L-Arginine (R01086, EC 4.3.2.1). Catalysed by argininosuccinate lyase: Amet_0652.
